Menaquinone biosynthesis in Rhodobacter capsulatus SB 1003

Genome GCF_000021865.1 (Alphaproteobacteria); 4 of 12 orthologous groups present.

- MenH, 2-succinyl-6-hydroxy-2,4-cyclohexadiene-1-carboxylate synthase (COG0596; EC 4.2.99.20): RCAP_RS01095 (WP_013065958.1, 323 aa), RCAP_RS02225 (WP_013066182.1, 260 aa), RCAP_RS03395 (WP_013066419.1, 284 aa), RCAP_RS03795 (WP_013066501.1, 246 aa), RCAP_RS03800 (WP_013066502.1, 233 aa), RCAP_RS05440 (WP_013066826.1, 306 aa), RCAP_RS05550 (WP_013066846.1, 269 aa), RCAP_RS11245 (WP_013067983.1, 339 aa), RCAP_RS13205 (WP_013068375.1, 274 aa), RCAP_RS13985 (WP_013068532.1, 270 aa), RCAP_RS17565 (WP_013069243.1, 260 aa)
- MenE/FadK, O-succinylbenzoic acid-CoA ligase (COG0318; EC 6.2.1.26): RCAP_RS00775 (WP_013065895.1, 1288 aa), RCAP_RS07660 (WP_013067270.1, 547 aa), RCAP_RS08995 (WP_013067537.1, 512 aa), RCAP_RS12060 (WP_013068147.1, 577 aa), RCAP_RS15520 (WP_013068837.1, 630 aa), RCAP_RS16685 (WP_013069074.1, 1002 aa)
- FadM, 1,4-dihydroxy-2-naphthoyl-CoA hydrolase (COG0824; EC 3.1.2.28): RCAP_RS15810 (WP_013068897.1, 133 aa), RCAP_RS17095 (WP_013069151.1, 179 aa)
- MtnN, Futalosine hydrolase (COG0775; EC 3.2.2.26): RCAP_RS01290 (WP_013065997.1, 491 aa), RCAP_RS19385 (WP_013068629.1, 608 aa)
Not found in this genome: MenF (COG1169), MenD (COG1165), MenC (COG1441), MenB (COG0447), MenA (COG1575), MqnA (COG1427), Add (COG1816), MqnD (COG2107)
